AGORA2 Lachnospiraceae nov ERR2230057: Cholesterol metabolism
Organism: Lachnospiraceae nov ERR2230057
4 reactions and 3 genes.
Reactions are grouped by the subsystem they have in other AGORA2 strains.

reaction | equation | compartment | EC | gene rule | PMID
DMATT: Dimethylallyltranstransferase | Dimethylallyl diphosphate + Isopentenyl diphosphate => Geranyl diphosphate + Diphosphate | cytoplasm | 2.5.1.1 | unknown genes and ERR2230057.contigs.RAST.CDS.2336 | -
GRTT: Geranyltranstransferase | Geranyl diphosphate + Isopentenyl diphosphate => Farnesyl diphosphate + Diphosphate | cytoplasm | 2.5.1.10 | unknown genes and ERR2230057.contigs.RAST.CDS.2336 | -
FRTT: Farnesyltranstransferase | Farnesyl diphosphate + Isopentenyl diphosphate => 2-trans,6-trans,10-trans-geranylgeranyl diphosphate(3-) + Diphosphate | cytoplasm | 2.5.1.29 | ERR2230057.contigs.RAST.CDS.3293 | -
FT: Farnesyltranstransferase (Trans, Trans, Cis-Geranylgeranyl Diphosphate-Generating) | Farnesyl diphosphate + Isopentenyl diphosphate => Diphosphate + trans,trans,cis-Geranylgeranyl diphosphate | cytoplasm | 2.5.1.- | ERR2230057.contigs.RAST.CDS.2938 | -

Genes: ERR2230057.contigs.RAST.CDS.2336, ERR2230057.contigs.RAST.CDS.3293, ERR2230057.contigs.RAST.CDS.2938